Leucine biosynthesis

Organism: Capsicum annuum
Source: Plant Reactome R-CAN-1119540; GO: L-leucine biosynthetic process (GO:0009098)

Inferred computationally, by protein orthology, from the curated rice pathway; names of forms and residue numbers follow that pathway's proteins.

Part of: Amino acid biosynthesis

Steps, following the curated links (steps without a link are placed after those that make their inputs):

(1) 2-isopropylmalate synthase
Inputs: KIV + Ac-CoA + H2O
Outputs: 2-isopropylmalate + CoA-SH
Location: cytosol
Catalysed by: Homologues of 2-isopropylmalate synthase B (LOC_OS11G04670.1), 2-isopropylmalate synthase activity (EC 2.3.3.13)
Where:
  KIV = 3-methyl-2-oxobutanoate
  Ac-CoA = acetyl-CoA(4-)
  2-isopropylmalate = (2S)-2-isopropylmalate(2-)
  CoA-SH = coenzyme A(4-)
  Homologues of 2-isopropylmalate synthase B (LOC_OS11G04670.1) = any of LOC107873175, LOC107851945
Follows, from another pathway: dihydroxy-acid dehydratase (in Valine biosynthesis)
Leads to: step 2

(2) 3-isopropylmalate dehydratase
Inputs: 2-isopropylmalate
Outputs: 3-isopropylmalate
Location: cytosol
Catalysed by: 3-isopropylmalate dehydratase, 3-isopropylmalate dehydratase activity (EC 4.2.1.33)
Where:
  3-isopropylmalate = (2R,3S)-3-isopropylmalate(2-)
  3-isopropylmalate dehydratase = any of Homologues of 3-isopropylmalate dehydratase large subunit 2 (LOC_OS02G03260.1), T459_16951
  Homologues of 3-isopropylmalate dehydratase large subunit 2 (LOC_OS02G03260.1) = any of T459_07765, T459_11115
Leads to: step 3

(3) 3-isopropylmalate dehydrogenase
Inputs: 3-isopropylmalate + NAD+
Outputs: 2-isopropyl-3-oxosuccinate + NADH + H+
Location: cytosol
Catalysed by: 3-isopropylmalate dehydrogenase [mitochondrial matrix], 3-isopropylmalate dehydrogenase activity (EC 1.1.1.85)
Where:
  2-isopropyl-3-oxosuccinate = (2S)-2-isopropyl-3-oxosuccinate(2-)
  3-isopropylmalate dehydrogenase = any of Homologues of IDH (NAD) r2 (LOC_OS04G40310.1, Homologues of IDH (NAD) c (LOC_OS01G16900.1)
  Homologues of IDH (NAD) r2 (LOC_OS04G40310.1 = any of T459_06183, T459_25259
  Homologues of IDH (NAD) c (LOC_OS01G16900.1) = any of T459_06457, T459_06338

(4) Branched-chain amino acid aminotransferase
Inputs: KIC + L-Glu
Outputs: L-Leu + 2OG
Location: cytosol
Catalysed by: LOC107860159, branched-chain-amino-acid:2-oxoglutarate transaminase activity (EC 2.6.1.42)
Where:
  KIC = 4-methyl-2-oxopentanoate
  L-Glu = L-glutamate(1-)
  L-Leu = L-leucine zwitterion
  2OG = 2-oxoglutarate(2-)

Genes (10): LOC107851945, LOC107860159, LOC107873175, T459_06183, T459_06338, T459_06457, T459_07765, T459_11115, T459_16951, T459_25259